MapMan bin: Protein biosynthesis > ribosome biogenesis > small ribosomal subunit (SSU) > SSU processome > pre-40S ribosomal subunit nuclear assembly
Species: Lonicera japonica
Database: MapMan bin assignment (PLAZA 5.0)
Identifier: 17.1.3.2.1
Parent bin: Protein biosynthesis > ribosome biogenesis > small ribosomal subunit (SSU) > SSU processome
Child terms with annotated genes: Protein biosynthesis > ribosome biogenesis > small ribosomal subunit (SSU) > SSU processome > pre-40S ribosomal subunit nuclear assembly > MPP10 module (3); Protein biosynthesis > ribosome biogenesis > small ribosomal subunit (SSU) > SSU processome > pre-40S ribosomal subunit nuclear assembly > assembly factor (UTP7) (2); Protein biosynthesis > ribosome biogenesis > small ribosomal subunit (SSU) > SSU processome > pre-40S ribosomal subunit nuclear assembly > assembly factor (UTP14) (1); Protein biosynthesis > ribosome biogenesis > small ribosomal subunit (SSU) > SSU processome > pre-40S ribosomal subunit nuclear assembly > assembly factor (UTP11) (1); Protein biosynthesis > ribosome biogenesis > small ribosomal subunit (SSU) > SSU processome > pre-40S ribosomal subunit nuclear assembly > assembly factor (NOC4) (1); Protein biosynthesis > ribosome biogenesis > small ribosomal subunit (SSU) > SSU processome > pre-40S ribosomal subunit nuclear assembly > assembly factor (SWA3/RH36) (1); Protein biosynthesis > ribosome biogenesis > small ribosomal subunit (SSU) > SSU processome > pre-40S ribosomal subunit nuclear assembly > assembly factor (FAP7) (1); Protein biosynthesis > ribosome biogenesis > small ribosomal subunit (SSU) > SSU processome > pre-40S ribosomal subunit nuclear assembly > UtpA module (4); Protein biosynthesis > ribosome biogenesis > small ribosomal subunit (SSU) > SSU processome > pre-40S ribosomal subunit nuclear assembly > UtpB module (9); Protein biosynthesis > ribosome biogenesis > small ribosomal subunit (SSU) > SSU processome > pre-40S ribosomal subunit nuclear assembly > UtpC module (3); Protein biosynthesis > ribosome biogenesis > small ribosomal subunit (SSU) > SSU processome > pre-40S ribosomal subunit nuclear assembly > assembly factor (ENP1) (1); Protein biosynthesis > ribosome biogenesis > small ribosomal subunit (SSU) > SSU processome > pre-40S ribosomal subunit nuclear assembly > assembly factor (UTP2/NOP14) (1); Protein biosynthesis > ribosome biogenesis > small ribosomal subunit (SSU) > SSU processome > pre-40S ribosomal subunit nuclear assembly > assembly factor (Sof1) (1); Protein biosynthesis > ribosome biogenesis > small ribosomal subunit (SSU) > SSU processome > pre-40S ribosomal subunit nuclear assembly > assembly factor (Rrp9/YAO1) (1); Protein biosynthesis > ribosome biogenesis > small ribosomal subunit (SSU) > SSU processome > pre-40S ribosomal subunit nuclear assembly > assembly factor (RRP5) (1)

Protein biosynthesis > ribosome biogenesis > small ribosomal subunit (SSU) > SSU processome > pre-40S ribosomal subunit nuclear assembly > MPP10 module (3):
- Lj9A420T39
- Lju361C7T5
- Lju361A7T16

Protein biosynthesis > ribosome biogenesis > small ribosomal subunit (SSU) > SSU processome > pre-40S ribosomal subunit nuclear assembly > assembly factor (UTP7) (2):
Lj4A576G37, Lj4A548T13

Protein biosynthesis > ribosome biogenesis > small ribosomal subunit (SSU) > SSU processome > pre-40S ribosomal subunit nuclear assembly > assembly factor (UTP14) (1):
- Lj2A1196T50

Protein biosynthesis > ribosome biogenesis > small ribosomal subunit (SSU) > SSU processome > pre-40S ribosomal subunit nuclear assembly > assembly factor (UTP11) (1):
- Lj7A661T48

Protein biosynthesis > ribosome biogenesis > small ribosomal subunit (SSU) > SSU processome > pre-40S ribosomal subunit nuclear assembly > assembly factor (NOC4) (1):
- Lj5C171T17

Protein biosynthesis > ribosome biogenesis > small ribosomal subunit (SSU) > SSU processome > pre-40S ribosomal subunit nuclear assembly > assembly factor (SWA3/RH36) (1):
Lju361C5T0

Protein biosynthesis > ribosome biogenesis > small ribosomal subunit (SSU) > SSU processome > pre-40S ribosomal subunit nuclear assembly > assembly factor (FAP7) (1):
Lj1A186T33

Protein biosynthesis > ribosome biogenesis > small ribosomal subunit (SSU) > SSU processome > pre-40S ribosomal subunit nuclear assembly > UtpA module (4):
Lj4C72T17, Lj4A757T32, Lj1C40T13, Lj8C46T11

Protein biosynthesis > ribosome biogenesis > small ribosomal subunit (SSU) > SSU processome > pre-40S ribosomal subunit nuclear assembly > UtpB module (9):
Lj4C850T6 Lj1P543T22 Lj6A285T31 Lj1C59T1 Lj6A285T32 Lj3C885T17 Lj2C266G9 Lj3C1008T11 Lj5A68G59

Protein biosynthesis > ribosome biogenesis > small ribosomal subunit (SSU) > SSU processome > pre-40S ribosomal subunit nuclear assembly > UtpC module (3):
Lju237A1T66, Lj7A7T32, Lj4A201T52

Protein biosynthesis > ribosome biogenesis > small ribosomal subunit (SSU) > SSU processome > pre-40S ribosomal subunit nuclear assembly > assembly factor (ENP1) (1):
- Lj1C808T9

Protein biosynthesis > ribosome biogenesis > small ribosomal subunit (SSU) > SSU processome > pre-40S ribosomal subunit nuclear assembly > assembly factor (UTP2/NOP14) (1):
Lj6A775T24

Protein biosynthesis > ribosome biogenesis > small ribosomal subunit (SSU) > SSU processome > pre-40S ribosomal subunit nuclear assembly > assembly factor (Sof1) (1):
- Lj8C108T5

Protein biosynthesis > ribosome biogenesis > small ribosomal subunit (SSU) > SSU processome > pre-40S ribosomal subunit nuclear assembly > assembly factor (Rrp9/YAO1) (1):
- Lj1A1163T35

Protein biosynthesis > ribosome biogenesis > small ribosomal subunit (SSU) > SSU processome > pre-40S ribosomal subunit nuclear assembly > assembly factor (RRP5) (1):
- Lj2C361G9
